A KEGG organism pathway
Organism: Octadecabacter arcticus (Prokaryotes > Bacteria > Alphaproteobacteria > Octadecabacter)
Genes are placed on KEGG's reference pathway by orthology. The organism may not use every step.

Genes:
- flgA (OA238_118p0240): flagellar basal body P-ring formation protein FlgA [K02386]
- flgB (OA238_118p0670): flagellar basal-body rod protein FlgB [K02387]
- OA238_118p0700: FlgE-like putative flagellar basal body rod protein [K02390]
- flgG (OA238_118p0720): flagellar basal-body rod protein FlgG [K02392]
- flgH (OA238_118p0730): flagellar L-ring protein FlgH [K02393]
- flgI (OA238_118p0740): flagellar P-ring protein FlgI [K02394]
- OA238_118p0230: putative flgM-like regulatory protein [K02398]
- flhA (OA238_118p0280): flagellar biosynthesis protein FlhA [K02400]
- fliA (OA238_118p0590): RNA polymerase sigma factor for flagellar operon [K02405]
- OA238_118p0200: flagellin [K02406]
- OA238_c09290: flagellin [K02406]
- fliE (OA238_118p0550): flagellar hook-basal body complex protein FliE [K02408]
- fliF (OA238_118p0540): flagellar M-ring protein FliF [K02409]
- fliG (OA238_118p0530): flagellar motor switch protein FliG [K02410]
- fliG (OA238_c10430): flagellar motor switch protein FliG [K02410]
- fliI (OA238_118p0510): flagellum-specific ATP synthase [K02412; EC 7.4.2.8]
- fliM (OA238_118p0470): flagellar motor switch protein [K02416]
- fliN (OA238_118p0460): flagellar motor switch protein FliN [K02417]
- fliP (OA238_118p0440): flagellar biosynthesis protein FliP [K02419]
- fliQ (OA238_118p0430): flagellar biosynthesis protein FliQ [K02420]
- fliR (OA238_118p0420): flagellar biosynthesis protein FliR [K02421]
- motA (OA238_118p0340): chemotaxis protein MotA [K02556]
- OA238_c05210: OmpA-like protein [K02557]
- rpoN (OA238_118p0380): RNA polymerase sigma-54 factor RpoN [K03092]
- OA238_118p0570: transcriptional regulatory protein [K10941]
- OA238_118p0560: transcriptional regulatory protein [K10943]

The pathway described above: Flagellar assembly - Octadecabacter arcticus
KEGG pathway oar02040
Class: Cellular Processes > Cell motility
